L-methionine biosynthesis via salvage pathway in Oncorhynchus mykiss

Class: Amino-acid biosynthesis. Proteins placed by automatic annotation (unreviewed entries).

Sub-pathway: S-methyl-5-thio-alpha-D-ribose 1-phosphate from S-methyl-5'-thioadenosine (phosphorylase route)
Step 1 of 1: S-methyl-5'-thioadenosine phosphorylase (EC 2.4.2.28). Genes: MTAP (A0A8C7NZ01)
  S-methyl-5'-thioadenosine + phosphate = 5-(methylsulfanyl)-alpha-D-ribose 1-phosphate + adenine [RHEA:11852]

Sub-pathway: L-methionine from S-methyl-5-thio-alpha-D-ribose 1-phosphate
Step 1 of 6: S-methyl-5-thioribose-1-phosphate isomerase (EC 5.3.1.23). Genes: LOC118938150 (A0A8K9V1K2), MRI1 (A0A8K9WSZ6)
  5-(methylsulfanyl)-alpha-D-ribose 1-phosphate = 5-(methylsulfanyl)-D-ribulose 1-phosphate [RHEA:19989]
Step 2 of 6: methylthioribulose 1-phosphate dehydratase (EC 4.2.1.109). Genes: APIP (A0A8L0DM18)
  5-(methylsulfanyl)-D-ribulose 1-phosphate = 5-methylsulfanyl-2,3-dioxopentyl phosphate + H2O [RHEA:15549]
Step 3 of 6: acireductone synthase (EC 3.1.3.77). Genes: LOC110537069 (A0A060XBM2), ENOPH1 (A0A8C7NL10)
  5-methylsulfanyl-2,3-dioxopentyl phosphate + H2O = 1,2-dihydroxy-5-(methylsulfanyl)pent-1-en-3-one + phosphate [RHEA:21700]
Step 5 of 6: acireductone dioxygenase (Ni(2+)-requiring) (EC 1.13.11.53); acireductone dioxygenase (Fe(2+)-requiring) (EC 1.13.11.54). Genes: ADI1 (A0A8C7W3D1)
  1,2-dihydroxy-5-(methylsulfanyl)pent-1-en-3-one + O2 = 3-(methylsulfanyl)propanoate + CO + formate + 2 H(+) [RHEA:14161]
  1,2-dihydroxy-5-(methylsulfanyl)pent-1-en-3-one + O2 = 4-methylsulfanyl-2-oxobutanoate + formate + 2 H(+) [RHEA:24504]
